Organism: Schrenkiella parvula
Source: MapMan bin assignment (PLAZA 5.0)

Genes assigned to this bin (1):
- Sp3g16300

MapMan bin: Cytoskeleton organisation > actin and tubulin folding > CCT chaperonin folding complex > subunit delta (CCT4)
Identifier: 20.3.1.4
Parent bin: Cytoskeleton organisation > actin and tubulin folding > CCT chaperonin folding complex
